RNA processing > pre-mRNA splicing > U2-type-intron-specific major spliceosome > U2 small nuclear ribonucleoprotein particle (snRNP) > pre-mRNA splicing factor (SF1)
Asparagus officinalis, MapMan bin assignment (PLAZA 5.0)

Identifier: 16.2.1.2.9
Parent bin: RNA processing > pre-mRNA splicing > U2-type-intron-specific major spliceosome > U2 small nuclear ribonucleoprotein particle (snRNP)

Genes assigned to this bin (4):
evm.TU.AsparagusV1_02.1060.V1.1, evm.TU.AsparagusV1_04.789.V1.1, evm.TU.AsparagusV1_04.865.V1.1, evm.TU.AsparagusV1_09.1346.V1.1
